Organism: Rhizopus azygosporus. Proteins placed by automatic annotation (unreviewed entries).

Sub-pathway: IMP from hypoxanthine
Step 1 of 1: hypoxanthine phosphoribosyltransferase (EC 2.4.2.8). Genes: HPRT1_1 (CU097_013111, A0A367K3J2), HPRT1_2 (CU097_015044, A0A367KBE9)
  IMP + diphosphate = hypoxanthine + 5-phospho-alpha-D-ribose 1-diphosphate [RHEA:17973]

Not placed at a step:
Other members. Genes: AMD1_2 (CU097_001229, A0A367JZI0), AMD1_4 (CU097_014820, A0A367K3Y5), AMD1_3 (CU097_012357, A0A367KDJ1)

Pathway: IMP biosynthesis via salvage pathway (purine metabolism) in Rhizopus azygosporus.
